1-deoxy-D-xylulose 5-phosphate biosynthesis in Acetivibrio ethanolgignens

Class: Metabolic intermediate biosynthesis. Proteins placed by automatic annotation (unreviewed entries).

Sub-pathway: 1-deoxy-D-xylulose 5-phosphate from D-glyceraldehyde 3-phosphate and pyruvate
Step 1 of 1: 1-deoxy-D-xylulose-5-phosphate synthase (EC 2.2.1.7). Genes: dxs (ASU35_09575, A0A0V8QFJ2)
  D-glyceraldehyde 3-phosphate + pyruvate + H(+) = 1-deoxy-D-xylulose 5-phosphate + CO2 [RHEA:12605]
